(S)-allantoin degradation in Chlorella variabilis

Class: Nitrogen metabolism. Proteins placed by automatic annotation (unreviewed entries).

Other members. Genes: CHLNCDRAFT_31701 (E1ZIC8)
